One subsystem of AGORA2 Spirosoma linguale DSM 74, a genome-scale metabolic model of Spirosoma linguale DSM 74, version 2.01: 13 reactions and 11 genes.

1. ATP:Pantothenate 4-Phosphotransferase, EC 2.7.1.33
   ATP + pantetheine ⇌ ADP + H+ + Pantetheine 4-phosphate  (cytosol)
   Genes: 504472.7.1297_9.peg or 504472.7.6359_9.peg

2. Phosphopantetheine Adenylyltransferase (Ec 2.7.7.3)
   ATP + H+ + Pantetheine 4-phosphate → Dephospho-CoA + Diphosphate  (cytosol)
   Genes: 504472.7.1461_15.peg

3. Dephospho Coenzyme A Kinase, EC 2.7.1.24
   ATP + Dephospho-CoA → ADP + CoA + H+  (cytosol)
   Genes: 504472.7.6291_12.peg

4. 2 dehydropantoate formaldehyde lyase 3 methyl 2 oxobutanoate forming
   2-Dehydropantoate ⇌ 3-methyl-2-oxobutanoate + formaldehyde  (cytosol)
   Genes: g.1845.peg.4264

5. 3-methyl-2-oxobutanoate hydroxymethyltransferase, EC 2.1.2.11
   3-methyl-2-oxobutanoate + H2O + 5,10-Methylenetetrahydrofolate → 2-Dehydropantoate + 5,6,7,8-Tetrahydrofolate  (cytosol)
   Genes: 504472.7.4395.peg

6. 2-dehydropantoate 2-reductase, EC 1.1.1.169
   2-Dehydropantoate + H+ + NADPH → NADP+ + (R)-Pantoate  (cytosol)
   Genes: 504472.7.2607.peg

7. pantothenate synthase, EC 6.3.2.1
   beta-alanine + ATP + (R)-Pantoate → AMP + H+ + (R)-Pantothenate + Diphosphate  (cytosol)
   Genes: 504472.7.4453.peg

8. Pantothenate Kinase, EC 2.7.1.33
   ATP + (R)-Pantothenate → D-4-Phosphopantothenate + ADP + H+  (cytosol)
   Genes: 504472.7.1297_9.peg or 504472.7.6359_9.peg

9. Phosphopantothenate-Cysteine Ligase, EC 6.3.2.-, 6.3.2.5
   D-4-Phosphopantothenate + ATP + L-cysteine → N-((R)-4-Phosphopantothenoyl)-L-cysteine + AMP + H+ + Diphosphate  (cytosol)
   Genes: 504472.5.peg.1466

10. Phosphopantothenoylcysteine Decarboxylase, EC 4.1.1.36
   N-((R)-4-Phosphopantothenoyl)-L-cysteine + H+ → CO2 + Pantetheine 4-phosphate  (cytosol)
   Genes: 504472.7.1305.peg

11. (R)-4-Phosphopantothenate:L-Cysteine Ligase Ec:6.3.2.5
   D-4-Phosphopantothenate + CTP + L-cysteine → N-((R)-4-Phosphopantothenoyl)-L-cysteine + CMP + H+ + Diphosphate  (cytosol)
   Genes: 504472.7.1305.peg

12. acyl-carrier protein synthase, EC 2.7.8.7
   apoprotein + CoA → acyl carrier protein + H+ + adenosine 3,5-bismonophosphate(4-)  (cytosol)

13. [acyl-carrier-protein] phosphodiesterase, EC 3.1.4.14
   acyl carrier protein + H2O → apoprotein + H+ + Pantetheine 4-phosphate  (cytosol)
   Genes: g.1845.peg.1612

Subsystem: CoA synthesis